A KEGG organism pathway
Organism: Paracoccus fistulariae (Prokaryotes > Bacteria > Alphaproteobacteria > Paracoccus)
Genes are placed on KEGG's reference pathway by orthology. The organism may not use every step.
Only part of this genome's gene assignments is listed here.

Reaction sequence 1 (genes listed for only part of it)
1. Dimethylallyl diphosphate + Isopentenyl diphosphate => Geranyl diphosphate. Dimethylallyl diphosphate + Isopentenyl diphosphate <=> Diphosphate + Geranyl diphosphate (R01658, EC 2.5.1.1). Catalysed by farnesyl diphosphate synthase: JHX87_09495.
2. Geranyl diphosphate + Isopentenyl diphosphate => trans,trans-Farnesyl diphosphate. Geranyl diphosphate + Isopentenyl diphosphate <=> Diphosphate + trans,trans-Farnesyl diphosphate (R02003, EC 2.5.1.10). Catalysed by farnesyl diphosphate synthase: JHX87_09495.
3. trans,trans-Farnesyl diphosphate + Isopentenyl diphosphate => Geranylgeranyl diphosphate. Reaction R02061.

Further reactions
Acetyl-CoA <=> Acetoacetyl-CoA. 2 Acetyl-CoA <=> CoA + Acetoacetyl-CoA (R00238, EC 2.3.1.9). Catalysed by acetyl-CoA C-acetyltransferase: JHX87_01050, JHX87_04830, JHX87_06510, JHX87_11415, JHX87_14275.
4-(Cytidine 5'-diphospho)-2-C-methyl-D-erythritol => 2-Phospho-4-(cytidine 5'-diphospho)-2-C-methyl-D-erythritol. 4-(Cytidine 5'-diphospho)-2-C-methyl-D-erythritol + ATP <=> 2-Phospho-4-(cytidine 5'-diphospho)-2-C-methyl-D-erythritol + ADP (R05634, EC 2.7.1.148). Catalysed by 4-diphosphocytidyl-2-C-methyl-D-erythritol kinase: JHX87_14140.
2-C-Methyl-D-erythritol 2,4-cyclodiphosphate => 1-Hydroxy-2-methyl-2-butenyl 4-diphosphate. 2-C-Methyl-D-erythritol 2,4-cyclodiphosphate + 2 Reduced ferredoxin <=> 1-Hydroxy-2-methyl-2-butenyl 4-diphosphate + H2O + 2 Oxidized ferredoxin (R08689, EC 1.17.7.1). Catalysed by (E)-4-hydroxy-3-methylbut-2-enyl-diphosphate synthase: ispG (JHX87_17190).
2-C-Methyl-D-erythritol 2,4-cyclodiphosphate => 1-Hydroxy-2-methyl-2-butenyl 4-diphosphate. 1-Hydroxy-2-methyl-2-butenyl 4-diphosphate + H2O + Oxidized flavodoxin <=> 2-C-Methyl-D-erythritol 2,4-cyclodiphosphate + Reduced flavodoxin (R10859, EC 1.17.7.3). Catalysed by (E)-4-hydroxy-3-methylbut-2-enyl-diphosphate synthase: ispG.
1-Hydroxy-2-methyl-2-butenyl 4-diphosphate => Isopentenyl diphosphate. 1-Hydroxy-2-methyl-2-butenyl 4-diphosphate + 2 Reduced ferredoxin + 2 H+ <=> Isopentenyl diphosphate + 2 Oxidized ferredoxin + H2O (R05884, EC 1.17.7.4). Catalysed by 4-hydroxy-3-methylbut-2-en-1-yl diphosphate reductase: ispH (JHX87_14840).
1-Hydroxy-2-methyl-2-butenyl 4-diphosphate => Dimethylallyl diphosphate. Dimethylallyl diphosphate + 2 Oxidized ferredoxin + H2O <=> 1-Hydroxy-2-methyl-2-butenyl 4-diphosphate + 2 Reduced ferredoxin + 2 H+ (R08210, EC 1.17.7.4). Catalysed by 4-hydroxy-3-methylbut-2-en-1-yl diphosphate reductase: ispH.
trans,trans-Farnesyl diphosphate => di-trans,poly-cis-Undecaprenyl diphosphate. trans,trans-Farnesyl diphosphate + 8 Isopentenyl diphosphate <=> di-trans,poly-cis-Undecaprenyl diphosphate + 8 Diphosphate (R06447, EC 2.5.1.31). Catalysed by undecaprenyl diphosphate synthase: uppS (JHX87_16765).

The pathway described above: Terpenoid backbone biosynthesis - Paracoccus fistulariae
KEGG pathway pfis00900
Class: Metabolism > Metabolism of terpenoids and polyketides
